Carbohydrate-active enzymes of one genome, by CAZy family (locus or protein name [GenBank protein]).
Glycoside Hydrolases (GH) in 5 proteins; GlycosylTransferases (GT) in 5 proteins; Carbohydrate-Binding Modules (CBM) in 7 proteins

GH23 (1): KD968_00210 [QUL43863.1]
GH23+CBM50+CBM50 (1): KD968_03115 [QUL43469.1]
GH57 (2): KD968_00760 [QUL43959.1]; KD968_01780 [QUL44130.1]
GH63 (1): KD968_04620 [QUL43734.1]
GT26 (1): KD968_01410 [QUL44068.1]
GT28 (1): KD968_02605 (MurG) [QUL44272.1]
GT51 (1): KD968_03540 [QUL43540.1]
GT119 (2): KD968_02485 (RodA) [QUL44254.1]; KD968_01925 (FtsW) [QUL44156.1]
CBM50 (4): KD968_01315 [QUL44053.1]; KD968_00800 [QUL43967.1]; KD968_03545 [QUL44327.1]; KD968_00205 [QUL43862.1]
CBM50+CBM50 (2): KD968_02200 [QUL44206.1]; KD968_04300 [QUL43680.1]

The entry described above is Treponema pallidum Japan300.